Organism: Streptomyces cyaneochromogenes. Proteins placed by automatic annotation (unreviewed entries).

Member: galactokinase (EC 2.7.1.6). Genes: galK (EJ357_18935, A0A3Q9ET64)
  alpha-D-galactose + ATP = alpha-D-galactose 1-phosphate + ADP + H(+) [RHEA:13553]
Member: UDP-glucose--hexose-1-phosphate uridylyltransferase (EC 2.7.7.12). Genes: galT (EJ357_18945, A0A3S9M877)
  alpha-D-galactose 1-phosphate + UDP-alpha-D-glucose = alpha-D-glucose 1-phosphate + UDP-alpha-D-galactose [RHEA:13989]
Member: UDP-glucose 4-epimerase (EC 5.1.3.2). Genes: galE (EJ357_17995, A0A3Q9ESG6), galE (EJ357_18940, A0A3Q9ESR1), galE (EJ357_41095, A0A3Q9EZB8), galE (EJ357_19840, A0A3S9M8J1), galE (EJ357_40505, A0A3S9MID4)
  UDP-alpha-D-glucose = UDP-alpha-D-galactose [RHEA:22168]

Pathway: galactose metabolism (carbohydrate metabolism) in Streptomyces cyaneochromogenes.
